# Phenazine biosynthesis - Streptomyces lividans
KEGG pathway slv00405
Organism: Streptomyces lividans (Prokaryotes > Bacteria > Actinomycetota > Streptomyces)
The steps and any description are KEGG's general ones. This genome's genes are matched to them by orthology.
Class: Metabolism > Biosynthesis of other secondary metabolites

## Reactions
Chorismate => 2-Amino-2-deoxyisochorismate. 2-Amino-2-deoxyisochorismate + L-Glutamate <=> Chorismate + L-Glutamine (R08956, EC 2.6.1.86). Catalysed by 2-amino-4-deoxychorismate synthase: phzB (SLIV_27120).
Chorismate => Anthranilate. Chorismate + L-Glutamine <=> Anthranilate + Pyruvate + L-Glutamate (R00986, EC 4.1.3.27). Catalysed by anthranilate synthase component I: trpE1 (SLIV_21620), trpE2 (SLIV_27495); anthranilate synthase component II: trpGD (SLIV_21625).
